Thiamine metabolism - Polynucleobacter wuianus
KEGG pathway pwu00730
Organism: Polynucleobacter wuianus (Prokaryotes > Bacteria > Betaproteobacteria > Polynucleobacter)
The steps and any description are KEGG's general ones. This genome's genes are matched to them by orthology.
Class: Metabolism > Metabolism of cofactors and vitamins

[Thiamine biosynthesis, prokaryotes, AIR (+ DXP/glycine) => TMP/TPP (module M00895, partly present)]
1. Sulfur-carrier protein => Adenylyl-[sulfur-carrier protein]. Reaction R07459. No gene is listed for this step.
2. Adenylyl-[sulfur-carrier protein] => Thiocarboxy-[sulfur-carrier protein]. Reaction R07461. No gene is listed for this step.
3. New starting compound: Glycine => Iminoglycine. Glycine + Oxygen <=> Iminoglycine + Hydrogen peroxide (R07463, EC 1.4.3.19). Catalysed by glycine oxidase: A8O14_05570.
4. 1-Deoxy-D-xylulose 5-phosphate + Iminoglycine + Thiocarboxy-[sulfur-carrier protein] => 2-[(2R,5Z)-2-Carboxy-4-methylthiazol-5(2H)-ylidene]ethyl phosphate. 1-Deoxy-D-xylulose 5-phosphate + Iminoglycine + Thiocarboxy-[sulfur-carrier protein] <=> 2-[(2R,5Z)-2-Carboxy-4-methylthiazol-5(2H)-ylidene]ethyl phosphate + Sulfur-carrier protein + 2 H2O (R10247, EC 2.8.1.10). Catalysed by thiazole synthase: A8O14_05580.
5. 2-[(2R,5Z)-2-Carboxy-4-methylthiazol-5(2H)-ylidene]ethyl phosphate => 2-(2-Carboxy-4-methylthiazol-5-yl)ethyl phosphate. Reaction R09977. No gene is listed for this step.
6. New starting compound: Aminoimidazole ribotide => 4-Amino-2-methyl-5-(phosphooxymethyl)pyrimidine. Aminoimidazole ribotide + S-Adenosyl-L-methionine <=> 4-Amino-2-methyl-5-(phosphooxymethyl)pyrimidine + 5'-Deoxyadenosine + L-Methionine + Formate + CO (R03472, EC 4.1.99.17). Catalysed by phosphomethylpyrimidine synthase: A8O14_05565.
7. 4-Amino-2-methyl-5-(phosphooxymethyl)pyrimidine => 4-Amino-5-hydroxymethyl-2-methylpyrimidine diphosphate. ATP + 4-Amino-2-methyl-5-(phosphooxymethyl)pyrimidine <=> ADP + 4-Amino-5-hydroxymethyl-2-methylpyrimidine diphosphate (R04509, EC 2.7.4.7). Catalysed by hydroxymethylpyrimidine/phosphomethylpyrimidine kinase: A8O14_05590.
8. 4-Amino-5-hydroxymethyl-2-methylpyrimidine diphosphate + 2-(2-Carboxy-4-methylthiazol-5-yl)ethyl phosphate => Thiamin monophosphate. 4-Amino-5-hydroxymethyl-2-methylpyrimidine diphosphate + 2-(2-Carboxy-4-methylthiazol-5-yl)ethyl phosphate <=> Thiamin monophosphate + Diphosphate + CO2 (R10712, EC 2.5.1.3). Catalysed by thiamine-phosphate pyrophosphorylase: A8O14_05585.
9. Thiamin monophosphate => Thiamin diphosphate. ATP + Thiamin monophosphate <=> ADP + Thiamin diphosphate (R00617, EC 2.7.4.16). Catalysed by thiamine-monophosphate kinase: A8O14_01205.

[Thiamine salvage pathway, HMP/HET => TMP (module M00899, partly present)]
1. 5-(2-Hydroxyethyl)-4-methylthiazole => 4-Methyl-5-(2-phosphooxyethyl)thiazole. Reaction R04448. No gene is listed for this step.
2. New starting compound: 4-Amino-5-hydroxymethyl-2-methylpyrimidine => 4-Amino-2-methyl-5-(phosphooxymethyl)pyrimidine. ATP + 4-Amino-5-hydroxymethyl-2-methylpyrimidine <=> ADP + 4-Amino-2-methyl-5-(phosphooxymethyl)pyrimidine (R03471, EC 2.7.1.49). Catalysed by hydroxymethylpyrimidine/phosphomethylpyrimidine kinase: A8O14_05590.
3. 4-Amino-2-methyl-5-(phosphooxymethyl)pyrimidine => 4-Amino-5-hydroxymethyl-2-methylpyrimidine diphosphate. Reaction R04509 (A8O14_05590), as in step 7 of module M00895.
4. 4-Amino-5-hydroxymethyl-2-methylpyrimidine diphosphate + 4-Methyl-5-(2-phosphooxyethyl)thiazole => Thiamin monophosphate. 4-Amino-5-hydroxymethyl-2-methylpyrimidine diphosphate + 4-Methyl-5-(2-phosphooxyethyl)thiazole <=> Diphosphate + Thiamin monophosphate (R03223, EC 2.5.1.3). Catalysed by thiamine-phosphate pyrophosphorylase: A8O14_05585.

[Further reactions]
  Thiamin monophosphate => Thiamine. Thiamin monophosphate + H2O <=> Thiamine + Orthophosphate (R02135, EC 3.1.3.1, 3.1.3.100). Catalysed by alkaline phosphatase: A8O14_04980, A8O14_08230; ribosome biogenesis GTPase / thiamine phosphate phosphatase: A8O14_07635.
  Thiamin diphosphate => Thiamin monophosphate. Thiamin diphosphate + H2O <=> Thiamin monophosphate + Orthophosphate (R00615, EC 3.6.1.-). Catalysed by ribosome biogenesis GTPase / thiamine phosphate phosphatase: A8O14_07635.
  Thiamin diphosphate => Thiamin triphosphate. Thiamin diphosphate + ADP <=> Thiamin triphosphate + AMP (R11319, EC 2.7.4.3). Catalysed by adenylate kinase: A8O14_01515.
  D-Glyceraldehyde 3-phosphate + Pyruvate => 1-Deoxy-D-xylulose 5-phosphate. Pyruvate + D-Glyceraldehyde 3-phosphate <=> 1-Deoxy-D-xylulose 5-phosphate + CO2 (R05636, EC 2.2.1.7). Catalysed by 1-deoxy-D-xylulose-5-phosphate synthase: A8O14_08490, A8O14_09490.
  [Enzyme]-cysteine + L-Cysteine => [Enzyme]-S-sulfanylcysteine. [Enzyme]-cysteine + L-Cysteine <=> [Enzyme]-S-sulfanylcysteine + L-Alanine (R07460, EC 2.8.1.7). Catalysed by cysteine desulfurase: A8O14_02350.
